2-deoxy-D-ribose 1-phosphate degradation in Psophia crepitans

Class: Carbohydrate degradation. Proteins placed by automatic annotation (unreviewed entries).

Sub-pathway: D-glyceraldehyde 3-phosphate and acetaldehyde from 2-deoxy-alpha-D-ribose 1-phosphate
Step 2 of 2: deoxyribose-phosphate aldolase (EC 4.1.2.4). Genes: Dera (PSOCRE_R05424, A0A7K9Y0L1)
  2-deoxy-D-ribose 5-phosphate = D-glyceraldehyde 3-phosphate + acetaldehyde [RHEA:12821]
